Ommochrome biosynthesis in Ooceraea biroi

Class: Pigment biosynthesis. Proteins placed by automatic annotation (unreviewed entries).

Member: tryptophan 2,3-dioxygenase (EC 1.13.11.11). Genes: X777_11371 (A0A026W1I7)
  L-tryptophan + O2 = N-formyl-L-kynurenine [RHEA:24536]
